EMBL GEMs Ornithinimicrobium pekingense DSM 21552: Xylan Metabolism
Organism: Ornithinimicrobium pekingense DSM 21552
6 reactions and 2 genes.
The model file names no subsystems; reactions are grouped by the subsystem or pathway that their identifiers have in BiGG, VMH, KEGG or MetaCyc, so a group may be only a fragment of its pathway.

1. Alpha-glucuronidase, de-branching xylan (GLCURS1)
   H2O + Xylan (4 backbone units, 1 glcur side chain) <=> D-Glucuronate + Xylotetraose  (cytosol)

2. Exo-xylosidase (XYLOS1)
   3 H2O + Xylotetraose <=> 4 D-Xylose  (cytosol)
   Genes: WP_022922331.1

3. Exo-xylosidase (XYLOS2)
   2 H2O + Xylotriose <=> 3 D-Xylose  (cytosol)
   Genes: WP_022922331.1

4. Exo-xylosidase (XYLOS3)
   H2O + Xylobiose <=> 2 D-Xylose  (cytosol)
   Genes: WP_022922331.1

5. Xylanase (endo-acting) (extracellular) (XYL2e)
   H2O + Xylan (12 backbone units, 3 glcur side chain) => Xylan (4 backbone units, 1 glcur side chain) + Xylan (8 backbone units, 2 glcur side chain)  (extracellular space)
   Genes: WP_040658154.1

6. Xylanase (endo-acting) (extracellular) (XYLe)
   H2O + Xylan (8 backbone units, 2 glcur side chain) => 2 Xylan (4 backbone units, 1 glcur side chain)  (extracellular space)
   Genes: WP_040658154.1

Genes: WP_040658154.1, WP_022922331.1